MapMan bin: Cytoskeleton organisation > microtubular network > microtubule Tubulin heterodimer formation > CCT-interacting tubulin folding cofactor (PLP3)
Species: Coffea canephora
Database: MapMan bin assignment (PLAZA 5.0)
Identifier: 20.1.2.3
Parent bin: Cytoskeleton organisation > microtubular network > microtubule Tubulin heterodimer formation

Genes assigned to this bin (1):
- Cc07_g09970
